Organism: Prunus persica
Source: PlantRegMap
Method: promoter motif matches that lie in conserved elements or pass the FunTFBS conservation filter

Targets with a functional binding site (FunTFBS) (18):
Prupe.5G034000, Prupe.2G242500, Prupe.3G071600, Prupe.6G244800, Prupe.8G166400, Prupe.6G274500, Prupe.4G271700, Prupe.4G067300, Prupe.6G309500, Prupe.8G210500, Prupe.3G069200, Prupe.5G133300, Prupe.1G445500, Prupe.2G185700, Prupe.6G309600, Prupe.7G259700, Prupe.6G314500, Prupe.7G265300

Targets with a motif in a conserved element (53):
Prupe.1G011500, Prupe.1G013900, Prupe.1G014000, Prupe.1G101800, Prupe.1G257000, Prupe.1G288400, Prupe.2G175800, Prupe.2G229000, Prupe.2G235800, Prupe.2G247600, Prupe.3G060900, Prupe.3G078300, Prupe.3G106900, Prupe.3G113100, Prupe.3G143100, Prupe.3G158700, Prupe.3G219100, Prupe.3G244700, Prupe.3G286600, Prupe.3G295800, Prupe.3G307500, Prupe.4G044500, Prupe.4G088200, Prupe.4G105600, Prupe.4G156900,
Prupe.4G187500, Prupe.4G271200, Prupe.4G278900, Prupe.5G162100, Prupe.5G192300, Prupe.5G195400, Prupe.5G195500, Prupe.5G195600, Prupe.5G215800, Prupe.6G060300, Prupe.6G071900, Prupe.6G101900, Prupe.6G118900, Prupe.6G248100, Prupe.6G267200, Prupe.6G274600, Prupe.6G326000, Prupe.6G350200, Prupe.6G354700, Prupe.7G091000, Prupe.7G145900, Prupe.7G146900, Prupe.7G237500, Prupe.8G126900, Prupe.8G137500,
Prupe.8G162300, Prupe.8G253300, Prupe.8G254300

Regulon: Prupe.1G349700 targets
